LPS lipid A biosynthesis in Paenibacillus lautus

Class: Bacterial outer membrane biogenesis. Proteins placed by automatic annotation (unreviewed entries).

Member: glucosamine-1-phosphate N-acetyltransferase (EC 2.3.1.157); UDP-N-acetylglucosamine diphosphorylase (EC 2.7.7.23). Genes: glmU (D5F53_29770, A0A385TXK3)
  alpha-D-glucosamine 1-phosphate + acetyl-CoA = N-acetyl-alpha-D-glucosamine 1-phosphate + CoA + H(+) [RHEA:13725]
  N-acetyl-alpha-D-glucosamine 1-phosphate + UTP + H(+) = UDP-N-acetyl-alpha-D-glucosamine + diphosphate [RHEA:13509]
